Organism: Homo sapiens
Evidence: text mining, prediction, high-throughput screens or automatic expansion of pathway diagrams; not curated as such by hand

Text-mined or predicted regulation:
E2F4 (Transcription factor E2F4) regulates transcription of [this gene product] [ARACNe-GTEx, HTRIdb, PAZAR, DoRothEA confidence D; PMID 17531812]
Transcription factors without a cited paper, each regulates transcription of [this gene product]: ARID3A, ATF3, BACH1, BCL6, BHLHE22, BHLHE40, CEBPD, CREB1, CREB3L1, CREM, CUX1, EBF1, ELF1, ESRRA, FLI1, FOXK2, GATA6, GFI1B, HMBOX1, IRF1, IRF2, IRF9, JUN, JUND, KDM5B, KLF1, KLF13, KLF4, KLF5, KLF6, KMT2B, LYL1, MAX, MNT, MXI1, MYB, MYC, NCOA2, NFE2, NFE2L2, NFIC, NFYA, NR2F2, PAX5, PGR, PROX1, RBPJ, RELA, RUNX1, RUNX3, RXRA, SMAD1, SMAD3, SNAI2, SOX6, SOX9, SP1, SPI1, SPIB, SREBF2, STAT5A, TAL1, TBP, TBX21, TEAD2, TERF1, YY1, ZEB1, ZHX1, ZNF175, ZNF207, ZNF24, ZNF384, ZNF766 [ReMap, DoRothEA confidence D]; CEBPA, ESR1, ETS1, GATA3, STAT1 [PAZAR, ReMap, DoRothEA confidence B]; CTCF, E2F1, EGR1, FOS, FOXA1, GATA2, HNF4A, MITF, TFAP2C, ZNF263 [PAZAR, DoRothEA confidence D]; GRHL2, JUNB, TCF12 [JASPAR, ReMap, DoRothEA confidence C]; NR2F6, TCF3 [ARACNe-GTEx, ReMap, DoRothEA confidence C]; NRF1, SRF [ENCODE-proximal, ReMap, DoRothEA confidence D]

Target: CCDC12
Identifier: Q8WUD4
Protein name: Coiled-coil domain-containing protein 12